Galactose metabolism in Actinosynnema mirum DSM 43827

Class: Carbohydrate metabolism. Proteins placed by automatic annotation (unreviewed entries).

Member: UDP-glucose--hexose-1-phosphate uridylyltransferase (EC 2.7.7.12). Genes: Amir_0619 (C6WJF0)
  alpha-D-galactose 1-phosphate + UDP-alpha-D-glucose = alpha-D-glucose 1-phosphate + UDP-alpha-D-galactose [RHEA:13989]
Member: UDP-glucose 4-epimerase (EC 5.1.3.2). Genes: Amir_1463 (C6WAE7), Amir_2821 (C6WQ97)
  UDP-alpha-D-glucose = UDP-alpha-D-galactose [RHEA:22168]
